# Galactose metabolism - Lucilia cuprina (Australian sheep blowfly)
KEGG pathway lcq00052
Organism: Lucilia cuprina (Australian sheep blowfly) (Eukaryotes > Animals > Insects > Diptera)
The steps and any description are KEGG's general ones. This genome's genes are matched to them by orthology.
Only part of this genome's gene assignments is listed here.
Class: Metabolism > Carbohydrate metabolism

Galactose degradation, Leloir pathway, galactose => alpha-D-glucose-1P (module M00632, complete in this genome):
Step 1: D-Galactose <=> alpha-D-Galactose (R10619, EC 5.1.3.3). Catalysed by aldose 1-epimerase: 111678905, 111686095, 111686097.
Step 2: alpha-D-Galactose => alpha-D-Galactose 1-phosphate. ATP + alpha-D-Galactose <=> ADP + alpha-D-Galactose 1-phosphate (R01092, EC 2.7.1.6). Catalysed by galactokinase: 111689009.
Step 3: alpha-D-Galactose 1-phosphate + UDP-glucose <=> UDP-alpha-D-galactose + D-Glucose 1-phosphate. UDP-glucose + alpha-D-Galactose 1-phosphate <=> D-Glucose 1-phosphate + UDP-alpha-D-galactose (R00955, EC 2.7.7.12). Catalysed by UDPglucose--hexose-1-phosphate uridylyltransferase: Galt (111690883).
Step 4: UDP-alpha-D-galactose <=> UDP-glucose. UDP-glucose <=> UDP-alpha-D-galactose (R00291, EC 5.1.3.2). Catalysed by UDP-glucose 4-epimerase: Gale (111683460).

Further reactions:
D-Galactose <=> Galactitol. D-Galactose + NADH + H+ <=> Galactitol + NAD+ (R01093, EC 1.1.1.21). Catalysed by aldehyde reductase: 111676631, 111676645, 111676646, 111682668, 111685343.
D-Tagatose 6-phosphate <=> D-Tagatose 1,6-bisphosphate. D-Tagatose 6-phosphate + ATP <=> D-Tagatose 1,6-bisphosphate + ADP (R03236, EC 2.7.1.11). Catalysed by 6-phosphofructokinase 1: Pfk (111687365).
D-Tagatose 6-phosphate <=> D-Tagatose 1,6-bisphosphate. CTP + D-Tagatose 6-phosphate <=> CDP + D-Tagatose 1,6-bisphosphate (R03237, EC 2.7.1.11). Catalysed by 6-phosphofructokinase 1: Pfk.
D-Tagatose 6-phosphate <=> D-Tagatose 1,6-bisphosphate. UTP + D-Tagatose 6-phosphate <=> UDP + D-Tagatose 1,6-bisphosphate (R03238, EC 2.7.1.11). Catalysed by 6-phosphofructokinase 1: Pfk.
D-Tagatose 6-phosphate <=> D-Tagatose 1,6-bisphosphate. ITP + D-Tagatose 6-phosphate <=> IDP + D-Tagatose 1,6-bisphosphate (R03239, EC 2.7.1.11). Catalysed by 6-phosphofructokinase 1: Pfk.
D-Galactose <=> Galactitol. D-Galactose + NADPH + H+ <=> Galactitol + NADP+ (R01095, EC 1.1.1.21). Catalysed by aldehyde reductase: 111676631, 111676645, 111676646, 111682668, 111685343.
Lactose => alpha-D-Glucose + D-Galactose. Lactose + H2O <=> alpha-D-Glucose + D-Galactose (R01678, EC 3.2.1.23). Catalysed by beta-galactosidase: 111675028, 111675032, 111675449.
alpha-D-Glucose <=> alpha-D-Glucose 6-phosphate. ATP + alpha-D-Glucose <=> ADP + alpha-D-Glucose 6-phosphate (R01786, EC 2.7.1.1). Catalysed by hexokinase: Hex-A (111674815), 111675221, 111690199, 111690239.
alpha-D-Glucose 6-phosphate <=> alpha-D-Glucose. alpha-D-Glucose 6-phosphate + H2O <=> alpha-D-Glucose + Orthophosphate (R01788, EC 3.1.3.9). Catalysed by glucose-6-phosphatase: G6P (111691086).
Sucrose => D-Glucose + D-Fructose. Sucrose + H2O <=> D-Fructose + D-Glucose (R00801, EC 3.2.1.20). Catalysed by alpha-glucosidase: 111681585, 111683661, 111683670, 111683676, 111683685, 111683686, 111683687, 111683693, 111689200, 111690922.
D-Glucose 1-phosphate <=> UDP-glucose. UTP + D-Glucose 1-phosphate <=> Diphosphate + UDP-glucose (R00289, EC 2.7.7.9). Catalysed by UTP--glucose-1-phosphate uridylyltransferase: 111689542.
D-Glucose 1-phosphate <=> alpha-D-Glucose 6-phosphate (R00959, EC 5.4.2.2). Catalysed by phosphoglucomutase: Pgm1 (111682957), Pgm2a (111688788).

Modules complete in this genome:
Galactose degradation, Leloir pathway, galactose => alpha-D-glucose-1P (M00632)
UDP-Gal biosynthesis, Gal => UDP-Gal (M00554)
